Carbohydrate-active enzymes of one genome, by CAZy family (locus or protein name [GenBank protein]).
Glycoside Hydrolases (GH) in 16 proteins; GlycosylTransferases (GT) in 38 proteins; Carbohydrate Esterases (CE) in 3 proteins; Carbohydrate-Binding Modules (CBM) in 4 proteins

GH3 (1): EI420_08640 [AZM95745.1]
GH13 (3): EI420_13775 [AZM96681.1]; EI420_07300 [AZM95503.1]; EI420_07270 [AZM95497.1]
GH20 (1): EI420_05575 [AZM95193.1]
GH23 (1): EI420_16580 (MltF) [AZM97174.1]
GH23+CBM50 (1): EI420_09100 [AZM95830.1]
GH24 (1): EI420_05390 [AZM95160.1]
GH73 (1): EI420_00430 (FlgJ) [AZM94243.1]
GH103 (2): EI420_14105 [AZM96739.1]; EI420_08030 (MltB) [AZM95635.1]
GH104 (1): EI420_09295 [AZM95867.1]
GH186 (1): EI420_04825 [AZM95054.1]
GHnc (3): EI420_17755 [AZM98037.1]; EI420_11770 (MltG) [AZM96315.1]; EI420_08035 [AZM95636.1]
GT1 (1): EI420_02295 [AZM94581.1]
GT2 (8): EI420_10685 [AZM96120.1]; EI420_04820 (MdoH) [AZM95053.1]; EI420_10700 [AZM96123.1]; EI420_03515 [AZM94809.1]; EI420_02690 [AZM94655.1]; EI420_13405 [AZM97987.1]; EI420_13385 [AZM96607.1]; EI420_00055 [AZM94179.1]
GT2+GT2 (1): EI420_13395 [AZM96609.1]
GT4 (10): EI420_13885 [AZM96700.1]; EI420_05535 [AZM95186.1]; EI420_10705 [AZM96124.1]; EI420_00060 [AZM94180.1]; EI420_01190 [AZM94383.1]; EI420_13915 [AZM97991.1]; EI420_14305 [AZM96775.1]; EI420_13505 [AZM96628.1]; EI420_10210 [AZM97957.1]; EI420_04795 [AZM95048.1]
GT4+GT4 (1): EI420_13905 [AZM96704.1]
GT4+GT4+GT4 (1): EI420_13460 [AZM96620.1]
GT9 (2): EI420_00075 [AZM94183.1]; EI420_00045 (WaaF) [AZM94177.1]
GT19 (1): EI420_02595 [AZM97898.1]
GT28 (1): EI420_11955 (MurG) [AZM96351.1]
GT30 (1): EI420_00085 [AZM94185.1]
GT32 (1): EI420_13855 [AZM96694.1]
GT41 (1): EI420_17230 [AZM97288.1]
GT51 (2): EI420_15490 [AZM96984.1]; EI420_03425 [AZM94792.1]
GT81 (1): EI420_13830 [AZM96690.1]
GT107+GT107 (1): EI420_13280 [AZM96587.1]
GT119 (2): EI420_08025 (RodA) [AZM95634.1]; EI420_11960 (FtsW) [AZM96352.1]
GT121 (2): EI420_13860 [AZM96695.1]; EI420_10775 [AZM96136.1]
GTnc (1): EI420_13500 [AZM96627.1]
CE4 (1): EI420_16115 (PuuE) [AZM97100.1]
CE9 (1): EI420_05550 (NagA) [AZM95188.1]
CE11 (1): EI420_11925 [AZM96346.1]
CBM50 (2): EI420_15630 [AZM97011.1]; EI420_12340 [AZM96422.1]
CBM50+CBM50 (1): EI420_09980 [AZM97953.1]

The entry described above is Vreelandella venusta MA-ZP17-13.